A KEGG organism pathway
Organism: Leclercia sp. W17 (Prokaryotes > Bacteria > Enterobacteria > Leclercia)
Genes are placed on KEGG's reference pathway by orthology. The organism may not use every step.

## Genes
  DVA44_05845: ribonuclease III [K03685; EC 3.1.26.3]
  DVA44_21765: oligoribonuclease [K13288; EC 3.1.-.-]

Name of this pathway: Ribosome biogenesis in eukaryotes - Leclercia sp. W17
KEGG pathway lee03008
Class: Genetic Information Processing > Translation
